# Glycine, serine and threonine metabolism - Rhodocyclaceae bacterium Thauera-like
KEGG pathway rbh00260
Organism: Rhodocyclaceae bacterium Thauera-like (Prokaryotes > Bacteria > Betaproteobacteria > unclassified Rhodocyclaceae)
Projected from a reference pathway through KEGG orthologs, so not all of it need apply to this organism.
Class: Metabolism > Amino acid metabolism

## Threonine biosynthesis, aspartate => homoserine => threonine (module M00018, complete in this genome)
Step 1: L-Aspartate => 4-Phospho-L-aspartate. ATP + L-Aspartate <=> ADP + 4-Phospho-L-aspartate (R00480, EC 2.7.2.4). Catalysed by aspartate kinase: B4966_09085.
Step 2: 4-Phospho-L-aspartate => L-Aspartate 4-semialdehyde. L-Aspartate 4-semialdehyde + Orthophosphate + NADP+ <=> 4-Phospho-L-aspartate + NADPH + H+ (R02291, EC 1.2.1.11). Catalysed by aspartate-semialdehyde dehydrogenase: B4966_04310.
Step 3: L-Aspartate 4-semialdehyde <=> L-Homoserine. L-Homoserine + NAD+ <=> L-Aspartate 4-semialdehyde + NADH + H+ (R01773, EC 1.1.1.3). Catalysed by homoserine dehydrogenase: B4966_05340. Alternatively: L-Homoserine + NADP+ <=> L-Aspartate 4-semialdehyde + NADPH + H+ (R01775, EC 1.1.1.3). Catalysed by homoserine dehydrogenase: B4966_05340.
Step 4: L-Homoserine => O-Phospho-L-homoserine. ATP + L-Homoserine <=> ADP + O-Phospho-L-homoserine (R01771, EC 2.7.1.39). Catalysed by phosphoserine / homoserine phosphotransferase: B4966_14845; homoserine kinase type II: B4966_01815.
Step 5: O-Phospho-L-homoserine => L-Threonine. O-Phospho-L-homoserine + H2O <=> L-Threonine + Orthophosphate (R01466, EC 4.2.3.1). Catalysed by threonine synthase: B4966_05350.

## Glycine cleavage system (module M00621, complete in this genome)
Step 1: Glycine + Lipoylprotein <=> [Protein]-S8-aminomethyldihydrolipoyllysine + CO2 (R03425, EC 1.4.4.2). Catalysed by glycine cleavage system P protein (glycine dehydrogenase): B4966_08050.
Step 2: [Protein]-S8-aminomethyldihydrolipoyllysine + Tetrahydrofolate <=> Dihydrolipoylprotein + 5,10-Methylenetetrahydrofolate + Ammonia (R04125, EC 2.1.2.10). Catalysed by glycine cleavage system T protein (aminomethyltransferase): B4966_08040.
Step 3: Dihydrolipoylprotein => Lipoylprotein. Dihydrolipoylprotein + NAD+ <=> Lipoylprotein + NADH + H+ (R03815, EC 1.8.1.4). Catalysed by dihydrolipoyl dehydrogenase: B4966_12170, B4966_07240.
Step 4: From the substrate of step 2: Glycine + Tetrahydrofolate => Ammonia + 5,10-Methylenetetrahydrofolate. Glycine + Tetrahydrofolate + NAD+ <=> 5,10-Methylenetetrahydrofolate + Ammonia + CO2 + NADH + H+ (R01221, EC 1.4.1.27). Catalysed by glycine cleavage system P protein (glycine dehydrogenase): B4966_08050; dihydrolipoyl dehydrogenase: B4966_12170, B4966_07240; glycine cleavage system T protein (aminomethyltransferase): B4966_08040; glycine cleavage system H protein: B4966_08045.

## Serine biosynthesis, glycerate-3P => serine (module M00020, partly present)
Step 1: 3-Phospho-D-glycerate <=> 3-Phosphonooxypyruvate. Reaction R01513. No gene is listed for this step.
Step 2: 3-Phosphonooxypyruvate <=> O-Phospho-L-serine. O-Phospho-L-serine + 2-Oxoglutarate <=> 3-Phosphonooxypyruvate + L-Glutamate (R04173, EC 2.6.1.52). Catalysed by phosphoserine aminotransferase: B4966_10020.
Step 3: O-Phospho-L-serine => L-Serine. O-Phospho-L-serine + H2O <=> L-Serine + Orthophosphate (R00582, EC 3.1.3.3). Catalysed by phosphoserine phosphatase: B4966_06835; phosphoserine / homoserine phosphotransferase: B4966_14845.

## Further reactions
Glycine <=> L-Serine. 5,10-Methylenetetrahydrofolate + Glycine + H2O <=> Tetrahydrofolate + L-Serine (R00945, EC 2.1.2.1). Catalysed by glycine hydroxymethyltransferase: glyA (B4966_03890).
L-Serine => Pyruvate. L-Serine <=> Pyruvate + Ammonia (R00220, EC 4.3.1.19). Catalysed by threonine dehydratase: B4966_05290, B4966_14345.
L-Threonine => 2-Oxobutanoate. L-Threonine <=> 2-Oxobutanoate + Ammonia (R00996, EC 4.3.1.19). Catalysed by threonine dehydratase: B4966_05290, B4966_14345.
L-Serine => Phosphatidylserine. CDP-diacylglycerol + L-Serine <=> CMP + Phosphatidylserine (R01800, EC 2.7.8.8). Catalysed by CDP-diacylglycerol---serine O-phosphatidyltransferase: B4966_06085.
L-Serine => L-Tryptophan. L-Serine + Indoleglycerol phosphate <=> L-Tryptophan + D-Glyceraldehyde 3-phosphate + H2O (R02722, EC 4.2.1.20). Catalysed by tryptophan synthase alpha chain: B4966_04340; tryptophan synthase beta chain: B4966_04335; tryptophan synthase beta chain: B4966_02685.
2-Phospho-D-glycerate <=> 3-Phospho-D-glycerate (R01518, EC 5.4.2.11, 5.4.2.12). Catalysed by 2,3-bisphosphoglycerate-independent phosphoglycerate mutase: B4966_00185; 2,3-bisphosphoglycerate-dependent phosphoglycerate mutase: B4966_03895.

## Modules complete in this genome
Threonine biosynthesis, aspartate => homoserine => threonine (M00018)
Glycine cleavage system (M00621)
